Pathway: Hedgehog signaling pathway - fly - Gasterosteus aculeatus (three-spined stickleback)
KEGG pathway gat04341
Organism: Gasterosteus aculeatus (three-spined stickleback) (Eukaryotes > Animals > Fishes > other Teleostei)
Derived from the reference map by orthology, which does not show that the pathway is active here.
Class: Environmental Information Processing > Signal transduction

[Interactions and regulation (reference wiring, genes placed by orthology)]
  ptch1 inhibits smo.
  smurf2/smurf1/120825536 [SMURF] activates ptch1.
  stk36 inhibits sufu.
  grk6 group (grk6, grk4, grk5l, 120831790 [GRK4_5_6]) activates smo by phosphorylation.
  prkacbb group (prkacbb, prkacba, prkacaa, 120825751 [PKA]) activates smo by phosphorylation.
  csnk1a1 group (csnk1a1, csnk1g1, csnk1g2b, csnk1e, 120816077 [CSNK1G], 120828128 [CSNK1E]) activates smo by phosphorylation.

[Genes]
  gsk3ba (120833868): glycogen synthase kinase-3 beta isoform X1 [K03083; EC 2.7.11.26]
  skp1 (120821564): S-phase kinase-associated protein 1 [K03094]
  120811508: cullin 1 [K03347]
  fbxw11a (120817401): F-box and WD-40 domain protein 1/11 [K03362]
  rbx1 (120827413): E3 ubiquitin-protein ligase RBX1 [K03868; EC 2.3.2.32]
  120815765: cullin 3 [K03869]
  cul3b (120830127): cullin 3 [K03869]
  prkacbb (120816180): protein kinase, cAMP-dependent, catalytic, beta b isoform X1 [K04345; EC 2.7.11.11]
  prkacba (120823962): protein kinase, cAMP-dependent, catalytic, beta a isoform X1 [K04345; EC 2.7.11.11]
  120825751: cAMP-dependent protein kinase catalytic subunit alpha [K04345; EC 2.7.11.11]
  prkacaa (120827282): protein kinase, cAMP-dependent, catalytic, alpha, genome duplicate a isoform X1 [K04345; EC 2.7.11.11]
  bmp4 (120833309): bone morphogenetic protein 4 [K04662]
  120825536: E3 ubiquitin-protein ligase SMURF2-like isoform X1 [K04678; EC 2.3.2.26]
  smurf2 (120827536): E3 ubiquitin-protein ligase SMURF2 isoform X1 [K04678; EC 2.3.2.26]
  smurf1 (120828197): E3 ubiquitin-protein ligase SMURF1 isoform X1 [K04678; EC 2.3.2.26]
  ptch1 (120830892): patched 1 [K06225]
  smo (120818344): smoothened [K06226]
  stk36 (120822022): serine/threonine-protein kinase 36 [K06228; EC 2.7.11.1]
  sufu (120820576): suppressor of fused [K06229]
  grk6 (120822226): G protein-coupled receptor kinase 6 [K08291; EC 2.7.11.16]
  grk4 (120824978): G protein-coupled receptor kinase 4 isoform X1 [K08291; EC 2.7.11.16]
  grk5l (120830739): G protein-coupled receptor kinase 5 [K08291; EC 2.7.11.16]
  120831790: LOW QUALITY PROTEIN: G protein-coupled receptor kinase 5-like [K08291; EC 2.7.11.16]
  csnk1a1 (120817180): casein kinase I isoform X1 [K08957; EC 2.7.11.1]
  csnk1g1 (120810984): LOW QUALITY PROTEIN: casein kinase I [K08958; EC 2.7.11.1]
  120816077: casein kinase I-like [K08958; EC 2.7.11.1]
  csnk1g2b (120823745): casein kinase I isoform X1 [K08958; EC 2.7.11.1]
  csnk1e (120819014): casein kinase I [K08960; EC 2.7.11.1]
  120828128: casein kinase I [K08960; EC 2.7.11.1]
  en2a (120811985): homeobox protein engrailed-2a [K09319]
  120816583: homeobox protein engrailed-2b-like [K09319]
  120819407: homeobox protein engrailed-1-like [K09319]
  120834504: homeobox protein engrailed-1-B-like isoform X1 [K09319]
  120827770: LOW QUALITY PROTEIN: speckle-type POZ protein [K10523]
  hhat (120820325): protein-cysteine N-palmitoyltransferase HHAT [K24678; EC 2.3.1.-]
  disp1 (120807963): LOW QUALITY PROTEIN: protein dispatched homolog 1 [K24680]
